Organism: Microbacter margulisiae. Proteins placed by automatic annotation (unreviewed entries).

Sub-pathway: AMP from ADP
Step 1 of 1: adenylate kinase (EC 2.7.4.3). Genes: adk (FHX64_000820, A0A7W5DPE0)
  AMP + ATP = 2 ADP [RHEA:12973]

Sub-pathway: AMP from adenine
Step 1 of 1: adenine phosphoribosyltransferase (EC 2.4.2.7). Genes: apt (FHX64_002891, A0A7W5DU16)
  AMP + diphosphate = 5-phospho-alpha-D-ribose 1-diphosphate + adenine [RHEA:16609]

Pathway: AMP biosynthesis via salvage pathway (purine metabolism) in Microbacter margulisiae.
